L-serine biosynthesis in Advenella mimigardefordensis DPN7

Class: Amino-acid biosynthesis. Proteins placed by automatic annotation (unreviewed entries).

Sub-pathway: L-serine from 3-phospho-D-glycerate
Step 1 of 3: phosphoglycerate dehydrogenase (EC 1.1.1.95); 2-oxoglutarate reductase (EC 1.1.1.399). Genes: serA3 (MIM_c40590, W0PKM4)
  (2R)-3-phosphoglycerate + NAD(+) = 3-phosphooxypyruvate + NADH + H(+) [RHEA:12641]
  (R)-2-hydroxyglutarate + NAD(+) = 2-oxoglutarate + NADH + H(+) [RHEA:49612]
Step 2 of 3: phosphoserine transaminase (EC 2.6.1.52). Genes: serC (MIM_c22850, W0PGL0)
  O-phospho-L-serine + 2-oxoglutarate = 3-phosphooxypyruvate + L-glutamate [RHEA:14329]
  4-(phosphooxy)-L-threonine + 2-oxoglutarate = (R)-3-hydroxy-2-oxo-4-phosphooxybutanoate + L-glutamate [RHEA:16573]
Step 3 of 3: phosphoserine phosphatase (EC 3.1.3.3). Genes: serB (MIM_c24410, W0PGR7)
  O-phospho-D-serine + H2O = D-serine + phosphate [RHEA:24873]
  O-phospho-L-serine + H2O = L-serine + phosphate [RHEA:21208]
